Organism: Homo sapiens
Modification: phosphorylation
Evidence: text mining, prediction, high-throughput screens or automatic expansion of pathway diagrams; not curated as such by hand; the effect may be indirect

Proteins and sites reported downstream:
- EGFR: Tyr869 [REACH, Sparser; PMID 26215634]; Tyr1069 [REACH, Sparser; PMID 26215634]; Tyr1092 [REACH; PMID 26215634]; Tyr1172 [Sparser; PMID 26215634]; Tyr1197 [Sparser; PMID 26215634]

Upstream protein: PRAG1
Protein name: Inactive tyrosine-protein kinase PRAG1